Enzyme classification > EC_1 oxidoreductases > EC_1.18 oxidoreductase acting on iron-sulfur protein as donor
Sequoiadendron giganteum, MapMan bin assignment (PLAZA 5.0)

Identifier: 50.1.17
Parent bin: Enzyme classification > EC_1 oxidoreductases

Genes assigned to this bin (1):
- SEGI_23403
